Vitamin B6 metabolism in Alkalibaculum bacchi DSM 22112 Ga0244545 101
Subsystem of AGORA2 Alkalibaculum bacchi DSM 22112 Ga0244545 101, a genome-scale metabolic model of Alkalibaculum bacchi DSM 22112 Ga0244545 101, version 2.01. It holds 7 reactions and 5 genes.

1. Erythrose 4-phosphate dehydrogenase (E4PD), EC 1.2.1.72
   D-Erythrose 4-phosphate + H2O + NAD+ <=> 4-Phospho-D-erythronate + 2 H+ + NADH  (cytosol)
   Genes: DES36_RS02305 or DES36_RS02295

2. Pyridoxine 5-Phosphate Oxidase (PDX5PO), EC 1.4.3.5
   O2 + Pyridoxine 5-phosphate => Hydrogen peroxide + Pyridoxal 5-phosphate  (cytosol)
   Genes: DES36_RS08860

3. pyridoxine 5-phosphate oxidase (anaerboic (PDX5PO2), EC 1.4.3.5
   NAD+ + Pyridoxine 5-phosphate => H+ + NADH + Pyridoxal 5-phosphate  (cytosol)

4. Pyridoxine biosynthesis glutamine amidotransferase (PLPS), EC 2.4.2.-
   Glyceraldehyde 3-phosphate + L-glutamine + D-ribulose 5-phosphate(2-) => L-glutamate + 3 H2O + H+ + phosphate + Pyridoxal 5-phosphate  (cytosol)

5. O-Phospho-4-hydroxy-L-threonine:2-oxoglutarate aminotransferase (OHPBAT), EC 2.6.1.52
   L-glutamate + 2-Oxo-3-hydroxy-4-phosphobutanoate <=> 2-Oxoglutarate + O-Phospho-4-hydroxy-L-threonine  (cytosol)
   Genes: DES36_RS01055

6. 4-Hydroxy-L-threonine synthase (4HTHRS), EC 4.2.3.1
   H2O + O-Phospho-4-hydroxy-L-threonine => 4-Hydroxy-L-threonine + phosphate  (cytosol)
   Genes: DES36_RS02065

7. Pyridoxamine 5-Phosphate Oxidase (PYAM5POr), EC 1.4.3.5
   H2O + O2 + Pyridoxamine 5-phosphate => Hydrogen peroxide + Ammonium + Pyridoxal 5-phosphate  (cytosol)
   Genes: DES36_RS08860